A KEGG organism pathway
Organism: Klebsiella oxytoca KONIH1 (Prokaryotes > Bacteria > Enterobacteria > Klebsiella)
Projected from a reference pathway through KEGG orthologs, so not all of it need apply to this organism.

## Reactions
  L-Glutamate => L-Glutamyl 5-phosphate. ATP + L-Glutamate <=> ADP + L-Glutamyl 5-phosphate (R00239, EC 2.7.2.11). Catalysed by glutamate 5-kinase: KONIH1_06025.
  L-Glutamyl 5-phosphate => L-Glutamate 5-semialdehyde. L-Glutamate 5-semialdehyde + Orthophosphate + NADP+ <=> L-Glutamyl 5-phosphate + NADPH + H+ (R03313, EC 1.2.1.41). Catalysed by glutamate-5-semialdehyde dehydrogenase: KONIH1_06020.

Name of this pathway: Carbapenem biosynthesis - Klebsiella oxytoca KONIH1
KEGG pathway kok00332
Class: Metabolism > Biosynthesis of other secondary metabolites
